Organism: Olea europaea
Source: MapMan bin assignment (PLAZA 5.0)

Component (3):
Oeu001862.1, Oeu004164.1, Oeu026708.1

Component prohibitin (2):
Oeu048584.1, Oeu019173.1

MapMan bin: Protein homeostasis > proteolysis > metallopeptidase activities > FtsH endopeptidase activities > FtsH mitochondrial protease complexes > FtsH3/10 matrix-AAA protease heterodimers
Identifier: 19.4.5.8.1.2
Parent bin: Protein homeostasis > proteolysis > metallopeptidase activities > FtsH endopeptidase activities > FtsH mitochondrial protease complexes
Child terms with annotated genes: Protein homeostasis > proteolysis > metallopeptidase activities > FtsH endopeptidase activities > FtsH mitochondrial protease complexes > FtsH3/10 matrix-AAA protease heterodimers > component Fts3/10 (3); Protein homeostasis > proteolysis > metallopeptidase activities > FtsH endopeptidase activities > FtsH mitochondrial protease complexes > FtsH3/10 matrix-AAA protease heterodimers > component prohibitin (2)
